Organism: Etheostoma spectabile. Proteins placed by automatic annotation (unreviewed entries).

Sub-pathway: D-glyceraldehyde 3-phosphate and glycerone phosphate from D-glucose
Step 1 of 4: hexokinase (EC 2.7.1.1); glucokinase (EC 2.7.1.2). Genes: FQN60_016772 (A0A5J5CFZ0), FQN60_018105 (A0A5J5DHG1), FQN60_018400 (A0A5J5DHW5), FQN60_010813 (A0A5J5DQG7), FQN60_010812 (A0A5J5DQK9)
  D-glucose + ATP = D-glucose 6-phosphate + ADP + H(+) [RHEA:17825]
  a D-hexose + ATP = a D-hexose 6-phosphate + ADP + H(+) [RHEA:22740]
Step 3 of 4: 6-phosphofructokinase (EC 2.7.1.11). Genes: FQN60_013941 (A0A5J5CJR0), FQN60_016080 (A0A5J5CXL9), FQN60_001424 (A0A5J5D5L0), FQN60_002070 (A0A5J5DAB5)
  beta-D-fructose 6-phosphate + ATP = beta-D-fructose 1,6-bisphosphate + ADP + H(+) [RHEA:16109]
Step 4 of 4: fructose-bisphosphate aldolase (EC 4.1.2.13). Genes: FQN60_003207 (A0A5J5CLY4), FQN60_003476 (A0A5J5CRG2), FQN60_000780 (A0A5J5D0U2), FQN60_010315 (A0A5J5D7Q2)
  beta-D-fructose 1,6-bisphosphate = D-glyceraldehyde 3-phosphate + dihydroxyacetone phosphate [RHEA:14729]

Sub-pathway: D-glyceraldehyde 3-phosphate from glycerone phosphate
Step 1 of 1: triose-phosphate isomerase (EC 5.3.1.1); methylglyoxal synthase (EC 4.2.3.3). Genes: FQN60_007885 (A0A5J5D0P3)
  D-glyceraldehyde 3-phosphate = dihydroxyacetone phosphate [RHEA:18585]
  dihydroxyacetone phosphate = methylglyoxal + phosphate [RHEA:17937]

Sub-pathway: pyruvate from D-glyceraldehyde 3-phosphate
Step 1 of 5: glyceraldehyde-3-phosphate dehydrogenase (phosphorylating) (EC 1.2.1.12); glyceraldehyde-3-phosphate dehydrogenase (NAD(P)(+)) (phosphorylating) (EC 1.2.1.59). Genes: FQN60_016892 (A0A5J5DDY4)
  D-glyceraldehyde 3-phosphate + phosphate + NAD(+) = (2R)-3-phospho-glyceroyl phosphate + NADH + H(+) [RHEA:10300]
Step 1 of 5: glyceraldehyde-3-phosphate dehydrogenase (phosphorylating) (EC 1.2.1.12); glyceraldehyde-3-phosphate dehydrogenase (NAD(P)(+)) (phosphorylating) (EC 1.2.1.59). Genes: FQN60_007876 (A0A5J5CX53)
  D-glyceraldehyde 3-phosphate + phosphate + NAD(+) = (2R)-3-phospho-glyceroyl phosphate + NADH + H(+) [RHEA:10300]
  S-nitroso-L-cysteinyl-[GAPDH] + L-cysteinyl-[protein] = L-cysteinyl-[GAPDH] + S-nitroso-L-cysteinyl-[protein] [RHEA:66684]
Step 2 of 5: phosphoglycerate kinase (EC 2.7.2.3). Genes: FQN60_000358 (A0A5J5CW24)
  (2R)-3-phosphoglycerate + ATP = (2R)-3-phospho-glyceroyl phosphate + ADP [RHEA:14801]
Step 4 of 5: phosphopyruvate hydratase (EC 4.2.1.11). Genes: FQN60_015351 (A0A5J5CTN2), FQN60_002109 (A0A5J5DDC3)
  (2R)-2-phosphoglycerate = phosphoenolpyruvate + H2O [RHEA:10164]
Step 5 of 5: pyruvate kinase (EC 2.7.1.40). Genes: FQN60_017040 (A0A5J5DEE3), FQN60_011373 (A0A5J5DS06)
  pyruvate + ATP = phosphoenolpyruvate + ADP + H(+) [RHEA:18157]

Not placed at a step:
Other members. Genes: FQN60_007877 (A0A5J5CUZ3), FQN60_009528 (A0A5J5DJA2), FQN60_005021 (A0A5J5DL76)

Pathway: glycolysis (carbohydrate degradation) in Etheostoma spectabile.
